Organism: Vaccinium macrocarpon
Source: MapMan bin assignment (PLAZA 5.0)

SPC endoplasmic signal peptidase complex (8):
vmacro06994 vmacro20548 vmacro10062 vmacro05027 vmacro23012 vmacro19636 vmacro18978 vmacro06993

Site-1 protease (1):
vmacro06222

Site-2 protease (1):
vmacro03578

Signal peptidase (5):
vmacro00430, vmacro20937, vmacro04023, vmacro11365, vmacro09831

Gamma secretase complex (8):
vmacro00700, vmacro07633, vmacro12798, vmacro17612, vmacro17615, vmacro20587, vmacro20733, vmacro22675

MapMan bin: Protein modification > targeting peptide maturation > endomembrane system
Identifier: 18.11.1
Parent bin: Protein modification > targeting peptide maturation
Child terms with annotated genes: Protein modification > targeting peptide maturation > endomembrane system > SPC endoplasmic signal peptidase complex (8); Protein modification > targeting peptide maturation > endomembrane system > site-1 protease (S1P) (1); Protein modification > targeting peptide maturation > endomembrane system > site-2 protease (S2P) (1); Protein modification > targeting peptide maturation > endomembrane system > signal peptidase (SPP) (5); Protein modification > targeting peptide maturation > endomembrane system > gamma secretase complex (8)
